UDP-alpha-D-glucuronate biosynthesis in Lactococcus fujiensis JCM 16395

Class: Nucleotide-sugar biosynthesis. Proteins placed by automatic annotation (unreviewed entries).

Sub-pathway: UDP-alpha-D-glucuronate from UDP-alpha-D-glucose
Step 1 of 1: UDP-glucose 6-dehydrogenase (EC 1.1.1.22). Genes: RT41_GL000202 (A0A2A5RPT4)
  UDP-alpha-D-glucose + 2 NAD(+) + H2O = UDP-alpha-D-glucuronate + 2 NADH + 3 H(+) [RHEA:23596]
